Arginine and proline metabolism - Colossoma macropomum (tambaqui)
KEGG pathway cmao00330
Organism: Colossoma macropomum (tambaqui) (Eukaryotes > Animals > Fishes > Characiformes)
Genes are placed on KEGG's reference pathway by orthology. The organism may not use every step.
Class: Metabolism > Amino acid metabolism

[Proline metabolism (module M00972, complete in this genome)]
Step 1: L-Ornithine <=> L-Glutamate 5-semialdehyde. L-Ornithine + 2-Oxoglutarate <=> L-Glutamate 5-semialdehyde + L-Glutamate (R00667, EC 2.6.1.13). Catalysed by ornithine--oxo-acid transaminase: 118808970, 118808971, oat (118808988).
Step 2: L-Glutamate 5-semialdehyde <=> (S)-1-Pyrroline-5-carboxylate. L-Glutamate 5-semialdehyde <=> (S)-1-Pyrroline-5-carboxylate + H2O (R03314). Non-enzymatic.
Step 3: (S)-1-Pyrroline-5-carboxylate <=> L-Proline. L-Proline + NAD+ <=> (S)-1-Pyrroline-5-carboxylate + NADH + H+ (R01248, EC 1.5.1.2). Catalysed by pyrroline-5-carboxylate reductase: pycr3 (118815867), pycr1b (118819181), pycr1a (118821495). Alternatively: L-Proline + NADP+ <=> (S)-1-Pyrroline-5-carboxylate + NADPH + H+ (R01251, EC 1.5.1.2). Catalysed by pyrroline-5-carboxylate reductase: pycr3, pycr1b, pycr1a.
Step 4: L-Proline => (S)-1-Pyrroline-5-carboxylate. L-Proline + Quinone <=> (S)-1-Pyrroline-5-carboxylate + Hydroquinone (R01253, EC 1.5.5.2). Catalysed by proline dehydrogenase: prodha (118819809), prodhb (118827337).

[Creatine pathway (module M00047, complete in this genome)]
Step 1: L-Arginine <=> Guanidinoacetate. L-Arginine + Glycine <=> L-Ornithine + Guanidinoacetate (R00565, EC 2.1.4.1). Catalysed by glycine amidinotransferase: gatm (118803992).
Step 2: Guanidinoacetate => Creatine. S-Adenosyl-L-methionine + Guanidinoacetate <=> S-Adenosyl-L-homocysteine + Creatine (R01883, EC 2.1.1.2). Catalysed by guanidinoacetate N-methyltransferase: gamt (118818792).
Step 3: Creatine => Phosphocreatine. ATP + Creatine <=> ADP + Phosphocreatine (R01881, EC 2.7.3.2). Catalysed by creatine kinase: ckmt1 (118806805), ckba (118810363), ckbb (118815535), ckmt2a (118824558), ckmt2b (118827114); creatine kinase M-type: ckmb (118801144), ckma (118814494), zgc:172076 (118818646).
Step 4: Phosphocreatine => Creatinine. Phosphocreatine <=> Creatinine + Orthophosphate (R07420). Non-enzymatic.

[Proline biosynthesis, glutamate => proline (module M00015, complete in this genome)]
Step 1: L-Glutamate => L-Glutamyl 5-phosphate. ATP + L-Glutamate <=> ADP + L-Glutamyl 5-phosphate (R00239, EC 2.7.2.11). Catalysed by delta-1-pyrroline-5-carboxylate synthetase: aldh18a1 (118809393).
Step 2: L-Glutamyl 5-phosphate => L-Glutamate 5-semialdehyde. L-Glutamate 5-semialdehyde + Orthophosphate + NADP+ <=> L-Glutamyl 5-phosphate + NADPH + H+ (R03313, EC 1.2.1.41). Catalysed by delta-1-pyrroline-5-carboxylate synthetase: aldh18a1.
Step 3: L-Glutamate 5-semialdehyde <=> (S)-1-Pyrroline-5-carboxylate. L-Glutamate 5-semialdehyde <=> (S)-1-Pyrroline-5-carboxylate + H2O (R03314). Non-enzymatic.
Step 4: (S)-1-Pyrroline-5-carboxylate <=> L-Proline. Reaction R01251 (pycr3, pycr1b, pycr1a), as in step 3 of module M00972.

[Polyamine biosynthesis, arginine => ornithine => putrescine (module M00134, complete in this genome)]
Step 1: L-Arginine => L-Ornithine. L-Arginine + H2O <=> L-Ornithine + Urea (R00551, EC 3.5.3.1). Catalysed by arginase: arg1 (118809660), arg2 (118811006).
Step 2: L-Ornithine => Putrescine. L-Ornithine <=> Putrescine + CO2 (R00670, EC 4.1.1.17). Catalysed by ornithine decarboxylase: odc1 (118823911).

[GABA biosynthesis, eukaryotes, putrescine => GABA (module M00135, complete in this genome)]
Step 1: Putrescine => N-Acetylputrescine. Reaction R01156. No gene is listed for this step.
Step 2: N-Acetylputrescine => N4-Acetylaminobutanal. N-Acetylputrescine + H2O + Oxygen <=> N4-Acetylaminobutanal + Ammonia + Hydrogen peroxide (R04025, EC 1.4.3.4). Catalysed by monoamine oxidase: maoa (118817391), si:ch211-127i16.2 (118824443).
Step 3: N4-Acetylaminobutanal => 4-Acetamidobutanoate. N4-Acetylaminobutanal + NAD+ + H2O <=> 4-Acetamidobutanoate + NADH + H+ (R05050, EC 1.2.1.3). Catalysed by aldehyde dehydrogenase (NAD+): aldh3a1 (118800928), aldh3a2a (118800943), aldh3a2b (118819672), aldh16a1 (118821123), 118826850; aldehyde dehydrogenase family 9 member A1: aldh9a1a.1 (118813734), aldh9a1b (118826290); aldehyde dehydrogenase family 7 member A1: aldh7a1 (118824520).
Step 4: 4-Acetamidobutanoate => 4-Aminobutanoate. Reaction R01987. No gene is listed for this step.

[Polyamine biosynthesis, arginine => agmatine => putrescine => spermidine (module M00133, partly present)]
Step 1: L-Arginine => Agmatine. Reaction R00566. No gene is listed for this step.
Step 2: Agmatine => Putrescine. Reaction R01157. No gene is listed for this step.
Step 3: New starting compound: S-Adenosyl-L-methionine => S-Adenosylmethioninamine. S-Adenosyl-L-methionine + H+ <=> S-Adenosylmethioninamine + CO2 (R00178, EC 4.1.1.50). Catalysed by S-adenosylmethionine decarboxylase: amd1 (118815312).
Step 4: S-Adenosylmethioninamine + Putrescine => Spermidine. S-Adenosylmethioninamine + Putrescine <=> 5'-Methylthioadenosine + Spermidine (R01920, EC 2.5.1.16). Catalysed by spermidine synthase: srm (118822814).

[Further reactions]
  L-Glutamate 5-semialdehyde => L-Glutamate. L-Glutamate 5-semialdehyde + NADP+ + H2O <=> L-Glutamate + NADPH + H+ (R13148, EC 1.2.1.88). Catalysed by 1-pyrroline-5-carboxylate dehydrogenase: aldh4a1 (118799361).
  L-Arginine => N(omega)-Hydroxyarginine. L-Arginine + Oxygen + NADPH + H+ <=> N(omega)-Hydroxyarginine + NADP+ + H2O (R00558, EC 1.14.13.39). Catalysed by nitric-oxide synthase, brain: nos1 (118827487); nitric-oxide synthase, inducible: 118804005, 118804014.
  N(omega)-Hydroxyarginine => Nitric oxide. NADPH + 2 N(omega)-Hydroxyarginine + 2 Oxygen + H+ <=> NADP+ + 2 Nitric oxide + 2 L-Citrulline + 2 H2O (R00111, EC 1.14.13.39). Catalysed by nitric-oxide synthase, brain: nos1; nitric-oxide synthase, inducible: 118804005, 118804014.
  4-Guanidinobutanoate <=> 4-Aminobutanoate. 4-Guanidinobutanoate + H2O <=> 4-Aminobutanoate + Urea (R01990, EC 3.5.3.7). Catalysed by taurocyamine/4-guanidinobutanoate/3-guanidinopropanoate hydrolase: agmat (118822162).
  4-Aminobutanoate => 4-Guanidinobutanoate. L-Arginine + 4-Aminobutanoate <=> L-Ornithine + 4-Guanidinobutanoate (R01989, EC 2.1.4.1). Catalysed by glycine amidinotransferase: gatm.
  4-Aminobutanoate => Homocarnosine. Homocarnosine + H2O <=> 4-Aminobutanoate + L-Histidine (R01992, EC 3.4.13.18). Catalysed by cytosolic nonspecific dipeptidase: cndp2 (118806188).
  Putrescine => 4-Aminobutyraldehyde. Putrescine + Oxygen + H2O <=> 4-Aminobutyraldehyde + Ammonia + Hydrogen peroxide (R01151, EC 1.4.3.22). Catalysed by diamine oxidase: aoc1 (118820971).
  4-Aminobutyraldehyde => 4-Aminobutanoate. 4-Aminobutyraldehyde + NADP+ + H2O <=> 4-Aminobutanoate + NADPH + H+ (R01986, EC 1.2.1.3). Catalysed by aldehyde dehydrogenase (NAD+): aldh3a1, aldh3a2a, aldh3a2b, aldh16a1, 118826850; aldehyde dehydrogenase family 9 member A1: aldh9a1a.1, aldh9a1b; aldehyde dehydrogenase family 7 member A1: aldh7a1.
  4-Aminobutyraldehyde => 4-Aminobutanoate. 4-Aminobutyraldehyde + NAD+ + H2O <=> 4-Aminobutanoate + NADH + H+ (R02549, EC 1.2.1.3). Catalysed by aldehyde dehydrogenase (NAD+): aldh3a1, aldh3a2a, aldh3a2b, aldh16a1, 118826850; aldehyde dehydrogenase family 9 member A1: aldh9a1a.1, aldh9a1b; aldehyde dehydrogenase family 7 member A1: aldh7a1.
  Putrescine => N-Acetylputrescine. Acetyl-CoA + Putrescine <=> CoA + N-Acetylputrescine (R01154, EC 2.3.1.57). Catalysed by diamine N-acetyltransferase: sat1b (118798844), sat2b (118814950), sat1a.2 (118814951), si:dkey-19b23.15 (118825765).
  S-Adenosylmethioninamine + Spermidine => Spermine. S-Adenosylmethioninamine + Spermidine <=> 5'-Methylthioadenosine + Spermine (R02869, EC 2.5.1.22). Catalysed by spermine synthase: sms (118820356).
  Spermine => Spermidine. Spermine + Oxygen + H2O <=> Spermidine + 3-Aminopropanal + Hydrogen peroxide (R09076, EC 1.5.3.16). Catalysed by spermine oxidase: paox1 (118813707), smox (118816631).
  L-Glutamate 5-semialdehyde => L-Glutamate. L-Glutamate 5-semialdehyde + NAD+ + H2O <=> L-Glutamate + NADH + H+ (R00245, EC 1.2.1.88). Catalysed by 1-pyrroline-5-carboxylate dehydrogenase: aldh4a1.
  (S)-1-Pyrroline-5-carboxylate => L-Glutamate. (S)-1-Pyrroline-5-carboxylate + NAD+ + 2 H2O <=> L-Glutamate + NADH + H+ (R00707, EC 1.2.1.88). Catalysed by 1-pyrroline-5-carboxylate dehydrogenase: aldh4a1.
  L-Proline => Hydroxyproline. L-Proline + 2-Oxoglutarate + Oxygen <=> Hydroxyproline + Succinate + CO2 (R01252, EC 1.14.11.2). Catalysed by prolyl 4-hydroxylase: zgc:152670 (118797084), p4ha3 (118799345), p4ha1a (118809657), p4ha2 (118819673), 118819742, p4ha1b (118824180).
  Hydroxyproline => L-1-Pyrroline-3-hydroxy-5-carboxylate. Hydroxyproline + Quinone <=> L-1-Pyrroline-3-hydroxy-5-carboxylate + Hydroquinone (R03295, EC 1.5.5.3). Catalysed by hydroxyproline dehydrogenase: prodh2 (118809756).
  L-1-Pyrroline-3-hydroxy-5-carboxylate => Hydroxyproline. Hydroxyproline + NAD+ <=> L-1-Pyrroline-3-hydroxy-5-carboxylate + NADH + H+ (R03291, EC 1.5.1.2). Catalysed by pyrroline-5-carboxylate reductase: pycr3, pycr1b, pycr1a.
  L-1-Pyrroline-3-hydroxy-5-carboxylate => Hydroxyproline. Hydroxyproline + NADP+ <=> L-1-Pyrroline-3-hydroxy-5-carboxylate + NADPH + H+ (R03293, EC 1.5.1.2). Catalysed by pyrroline-5-carboxylate reductase: pycr3, pycr1b, pycr1a.
  L-4-Hydroxyglutamate semialdehyde => L-erythro-4-Hydroxyglutamate. L-erythro-4-Hydroxyglutamate + NADH + H+ <=> L-4-Hydroxyglutamate semialdehyde + NAD+ + H2O (R05051, EC 1.2.1.88). Catalysed by 1-pyrroline-5-carboxylate dehydrogenase: aldh4a1.
  L-erythro-4-Hydroxyglutamate => (4R)-4-Hydroxy-2-oxoglutarate. L-erythro-4-Hydroxyglutamate + 2-Oxoglutarate <=> (4R)-4-Hydroxy-2-oxoglutarate + L-Glutamate (R05052, EC 2.6.1.1). Catalysed by aspartate aminotransferase, cytoplasmic: got1 (118810394), got1l1 (118814046); aspartate aminotransferase, mitochondrial: got2a (118818188).
  (4R)-4-Hydroxy-2-oxoglutarate => Glyoxylate + Pyruvate. (4R)-4-Hydroxy-2-oxoglutarate <=> Pyruvate + Glyoxylate (R00471, EC 4.1.3.16). Catalysed by 4-hydroxy-2-oxoglutarate aldolase: hoga1 (118817343).
  L-1-Pyrroline-3-hydroxy-5-carboxylate => L-erythro-4-Hydroxyglutamate. L-1-Pyrroline-3-hydroxy-5-carboxylate + NAD+ + 2 H2O <=> L-erythro-4-Hydroxyglutamate + NADH + H+ (R04444, EC 1.2.1.88). Catalysed by 1-pyrroline-5-carboxylate dehydrogenase: aldh4a1.
  L-1-Pyrroline-3-hydroxy-5-carboxylate => L-erythro-4-Hydroxyglutamate. L-1-Pyrroline-3-hydroxy-5-carboxylate + NADP+ + 2 H2O <=> L-erythro-4-Hydroxyglutamate + NADPH + H+ (R04445, EC 1.2.1.88). Catalysed by 1-pyrroline-5-carboxylate dehydrogenase: aldh4a1.
  D-Proline => 1-Pyrroline-2-carboxylate. D-Proline + Oxygen <=> 1-Pyrroline-2-carboxylate + Hydrogen peroxide (R02894, EC 1.4.3.3). Catalysed by D-amino-acid oxidase: 118826894.
  Peptide => L-Proline. Peptide + H2O <=> L-Proline + Peptide (R00135, EC 3.4.11.5). Catalysed by cytosol aminopeptidase: lap3 (118816587).
  trans-3-Hydroxy-L-proline => 1-Pyrroline-2-carboxylate. trans-3-Hydroxy-L-proline <=> 1-Pyrroline-2-carboxylate + H2O (R04374, EC 4.2.1.77). Catalysed by trans-L-3-hydroxyproline dehydratase: 118816162.

[Compounds on the reference map, across all species]
Peptide; S-Adenosyl-L-methionine; Pyruvate; L-Glutamate; Glyoxylate; L-Arginine; L-Ornithine; Urea; Putrescine; L-Proline; Agmatine; Sarcosine; p-Coumaroyl-CoA; Creatine; Spermidine; 4-Aminobutanoate; Feruloyl-CoA; 5-Aminopentanoate; N-Carbamoylputrescine; L-Aspartate 4-semialdehyde; Nitric oxide; 4-Aminobutyraldehyde; Guanidinoacetate; Spermine; D-Proline; Creatinine; Homocarnosine; 1,3-Diaminopropane; 4-Guanidinobutanoate; N-Carbamoylsarcosine; 5-Amino-2-oxopentanoic acid; S-Adenosylmethioninamine; Hydroxyproline; L-Glutamate 5-semialdehyde; N-Acetyl-L-glutamate 5-semialdehyde; Nopaline; Phosphocreatine; N-Methylhydantoin; 4-Guanidinobutanal; N-Acetylputrescine; 4-Acetamidobutanoate; 4-Guanidinobutanamide; Phosphoguanidinoacetate; L-Glutamyl 5-phosphate; N2-Succinyl-L-arginine; Norspermidine; N2-Succinyl-L-ornithine; 1-Pyrroline-2-carboxylate; 5-Guanidino-2-oxopentanoate; (S)-1-Pyrroline-5-carboxylate; Octopine; L-1-Pyrroline-3-hydroxy-5-carboxylate; trans-3-Hydroxy-L-proline; N-Succinyl-L-glutamate; N-Succinyl-L-glutamate 5-semialdehyde; N(omega)-Hydroxyarginine; N4-Acetylaminobutanal; L-4-Hydroxyglutamate semialdehyde; L-Arginine phosphate; (4R)-4-Hydroxy-2-oxoglutarate; L-erythro-4-Hydroxyglutamate; Feruloylputrescine; gamma-L-Glutamylputrescine; gamma-Glutamyl-gamma-aminobutyraldehyde; 4-(L-gamma-Glutamylamino)butanoate; Carboxyspermidine; Carboxynorspermidine; p-Coumaroylputrescine; cis-3-Hydroxy-L-proline; N1-(3-Aminopropyl)agmatine; N1-[(S)-3-amino-3-carboxypropyl]agmatine

[Modules complete in this genome]
  Polyamine biosynthesis, arginine => ornithine => putrescine (M00134)
  GABA biosynthesis, eukaryotes, putrescine => GABA (M00135)
  Creatine pathway (M00047)
  Proline biosynthesis, glutamate => proline (M00015)
  Proline degradation, proline => glutamate (M00970)
  Proline metabolism (M00972)

[Related pathways]
  Citrate cycle (TCA cycle); Arginine biosynthesis; Alanine, aspartate and glutamate metabolism; Glycine, serine and threonine metabolism; Cysteine and methionine metabolism; Lysine degradation; beta-Alanine metabolism; D-Amino acid metabolism; Glutathione metabolism; Glyoxylate and dicarboxylate metabolism; Butanoate metabolism; Pantothenate and CoA biosynthesis
